Pentose phosphate pathway in Litchfieldella anticariensis FP35 = DSM 16096

Class: Carbohydrate degradation. Proteins placed by automatic annotation (unreviewed entries).

Sub-pathway: D-ribose 5-phosphate from D-ribulose 5-phosphate (non-oxidative stage)
Step 1 of 1: ribose-5-phosphate isomerase (EC 5.3.1.6). Genes: rpiA (L861_12895, S2KFI0)
  aldehydo-D-ribose 5-phosphate = D-ribulose 5-phosphate [RHEA:14657]

Sub-pathway: D-glyceraldehyde 3-phosphate and beta-D-fructose 6-phosphate from D-ribose 5-phosphate and D-xylulose 5-phosphate (non-oxidative stage)
Step 2 of 3: transaldolase (EC 2.2.1.2). Genes: tal (L861_20605, S2KIT3), tal (L861_05940, S2KYL5), tal (L861_17145, S2L1R5), L861_21655 (S2LDV3)
  D-sedoheptulose 7-phosphate + D-glyceraldehyde 3-phosphate = D-erythrose 4-phosphate + beta-D-fructose 6-phosphate [RHEA:17053]

Sub-pathway: D-ribulose 5-phosphate from D-glucose 6-phosphate (oxidative stage)
Step 1 of 3: glucose-6-phosphate dehydrogenase (NADP(+)) (EC 1.1.1.49); glucose-6-phosphate dehydrogenase [NAD(P)(+)] (EC 1.1.1.363). Genes: zwf (L861_11435, S2KGV0)
  D-glucose 6-phosphate + NADP(+) = 6-phospho-D-glucono-1,5-lactone + NADPH + H(+) [RHEA:15841]
Step 2 of 3: 6-phosphogluconolactonase (EC 3.1.1.31). Genes: pgl (L861_11440, S2L8V1)
  6-phospho-D-glucono-1,5-lactone + H2O = 6-phospho-D-gluconate + H(+) [RHEA:12556]
